Organism: Eucalyptus grandis
Source: MapMan bin assignment (PLAZA 5.0)

Genes assigned to this bin (5):
- LOC104441887 (adenine phosphoribosyltransferase 4)
- LOC104437662 (adenine phosphoribosyltransferase 5)
- LOC104449269 (adenine phosphoribosyltransferase 1)
- LOC104450571 (adenine phosphoribosyltransferase 5)
- LOC104443707 (adenine phosphoribosyltransferase 3)

MapMan bin: Nucleotide metabolism > purines > salvage pathway > adenine phosphoribosyltransferase
Identifier: 6.1.3.1
Parent bin: Nucleotide metabolism > purines > salvage pathway
